One subsystem of EMBL GEMs Paracoccus alcaliphilus DSM 8512, a genome-scale metabolic model of Paracoccus alcaliphilus DSM 8512: 6 reactions and 5 genes.
The model file names no subsystems; reactions are grouped by the subsystem or pathway that their identifiers have in BiGG, VMH, KEGG or MetaCyc, so a group may be only a fragment of its pathway.

1. Benzoylsuccinyl-CoA thiolase
   CoA + 4 H+ + O-Succinylbenzoyl-CoA ⇌ Succinyl-CoA + Benzoyl-CoA  (cytosol)

2. Succinyl:benzoate CoA transferase
   4 H+ + Succinyl-CoA + Benzoate ⇌ Succinate + Benzoyl-CoA  (cytosol)
   Genes: WP_090610355.1

3. Succinyl:4-hydroxybenzoate CoA transferase
   4-Hydroxybenzoate + Succinyl-CoA ⇌ Succinate + 4 hydroxybenoyl CoA  (cytosol)
   Genes: WP_090610355.1

4. 4-hydroxybenzoylCoA reducatse
   6 H+ + 4 hydroxybenoyl CoA + Ferredoxin (reduced form 4:2) → H2O + Benzoyl-CoA + Ferredoxin (oxidized form 4:2)  (cytosol)
   Genes: WP_090617037.1 and WP_090617040.1 and WP_090617042.1

5. Benzaldehyde dehydrogenase, EC 1.2.1.29
   H2O + NAD+ + Benzaldehyde → 2 H+ + NADH + Benzoate  (cytosol)
   Genes: WP_090610489.1

6. VNDH 2, EC 1.2.1.64
   H2O + NAD+ + 4-Hydroxybenzaldehyde → 4-Hydroxybenzoate + 2 H+ + NADH  (cytosol)
   Genes: WP_090610489.1

Subsystem: Aromatic Compound degradation